A KEGG organism pathway
Organism: Leucobacter allii (Prokaryotes > Bacteria > Actinomycetota > Leucobacter)
Derived from the reference map by orthology, which does not show that the pathway is active here.

Genes
* MUN78_03955: UvrD-helicase domain-containing protein [K03657; EC 5.6.2.4]
* MUN78_08810: ATP-dependent helicase [K03657; EC 5.6.2.4]
* MUN78_08825: ATP-dependent helicase [K03657; EC 5.6.2.4]
* xseA (MUN78_11060): exodeoxyribonuclease VII large subunit [K03601; EC 3.1.11.6]
* MUN78_11095: exodeoxyribonuclease VII small subunit [K03602; EC 3.1.11.6]
* ssb (MUN78_04530): single-stranded DNA-binding protein [K03111]
* ssb (MUN78_05900): single-stranded DNA-binding protein [K03111]
* ssb (MUN78_15690): single-stranded DNA-binding protein [K03111]
* MUN78_16430: single-stranded DNA-binding protein [K03111]
* dnaN (MUN78_15605): DNA polymerase III subunit beta [K02338; EC 2.7.7.7]
* MUN78_12765: DNA polymerase III subunit gamma and tau [K02343; EC 2.7.7.7]
* holA (MUN78_07815): DNA polymerase III subunit delta [K02340; EC 2.7.7.7]
* MUN78_00220: DNA polymerase III subunit delta' [K02341; EC 2.7.7.7]
* MUN78_06500: 3'-5' exonuclease [K02342; EC 2.7.7.7]
* MUN78_11025: 3'-5' exonuclease [K02342; EC 2.7.7.7]
* ligA (MUN78_08555): NAD-dependent DNA ligase LigA [K01972; EC 6.5.1.2]

The pathway described above: Mismatch repair - Leucobacter allii
KEGG pathway lall03430
Class: Genetic Information Processing > Replication and repair

DNA mismatch repair (MMR) is a highly conserved biological pathway that plays a key role in maintaining genomic stability. MMR corrects DNA mismatches generated during DNA replication, thereby preventing mutations from becoming permanent in dividing cells. MMR also suppresses homologous recombination and was recently shown to play a role in DNA damage signaling. Defects in MMR are associated with genome-wide instability, predisposition to certain types of cancer including HNPCC, resistance to certain chemotherapeutic agents, and abnormalities in meiosis and sterility in mammalian systems. The Escherichia coli MMR pathway has been extensively studied and is well characterized. In E. coli, the mismatch-activated MutS-MutL-ATP complex licenses MutH to incise the nearest unmethylated GATC sequence. UvrD and an exonuclease generate a gap. This gap is filled by pol III and DNA ligase. The GATC sites are then methylated by Dam. Several human MMR proteins have been identified based on their homology to E. coli MMR proteins. These include human homologs of MutS and MutL. Although E. coli MutS and MutL proteins are homodimers, human MutS and MutL homologs are heterodimers. The role of hemimethylated dGATC sites as a signal for strand discrimination is not conserved from E. coli to human. Human MMR is presumed to be nick-directed in vivo, and is thought to discriminate daughter and template strands using a strand-specific nick.
